Glutathione metabolism in Collimonas fungivorans Ter331

Class: Sulfur metabolism. Proteins placed by automatic annotation (unreviewed entries).

Member: gamma-glutamyltransferase (EC 2.3.2.2); glutathione gamma-glutamate hydrolase (EC 3.4.19.13). Genes: ggt (CFU_0348, G0AEQ1), ggt3 (CFU_3805, G0AFX9)
  an N-terminal (5-L-glutamyl)-[peptide] + an alpha-amino acid = 5-L-glutamyl amino acid + an N-terminal L-alpha-aminoacyl-[peptide] [RHEA:23904]
  glutathione + H2O = L-cysteinylglycine + L-glutamate [RHEA:28807]
  an S-substituted glutathione + H2O = an S-substituted L-cysteinylglycine + L-glutamate [RHEA:59468]
Member: glutathione gamma-glutamate hydrolase (EC 3.4.19.13); gamma-glutamyltransferase (EC 2.3.2.2). Genes: ggt2 (CFU_2169, G0AGZ4)
  an S-substituted glutathione + H2O = an S-substituted L-cysteinylglycine + L-glutamate [RHEA:59468]
  an N-terminal (5-L-glutamyl)-[peptide] + an alpha-amino acid = 5-L-glutamyl amino acid + an N-terminal L-alpha-aminoacyl-[peptide] [RHEA:23904]
  glutathione + H2O = L-cysteinylglycine + L-glutamate [RHEA:28807]
